Exchange and demand reactions in Levilinea saccharolytica KIBI 1
Subsystem of EMBL GEMs Levilinea saccharolytica KIBI 1, a genome-scale metabolic model of Levilinea saccharolytica KIBI 1. It holds 122 reactions.

Boundary reactions, extracellular space, both ways: D-Glucose; H2O; Meso-2,6-Diaminoheptanedioate; 2-Dehydro-D-gluconate; H+; 2-Phosphoglycolate; 3,4-Dihydroxybenzoate; L-Leucine; 4-Aminobenzoate; 4-Hydroxybenzoate; L-Alanine; Chloride; 6-Phospho-D-gluconate; Dextrin; L-Arabinose; Alpha-L-Arabinan (3 subunits); Acetaldehyde; Acetate; N-Acetylneuraminate; Phosphate; Riboflavin; Ammonium; D-Alanyl-D-alanine; D-Alanine; L-Threonine; L-Arginine; AMP; Cys-Gly; Maltose; D Arabinose; Fe3+; Arsenite; Arsenate; Potassium; L-Proline; Methanol; Benzoate; Calcium; Chorismate; L-Citrulline; Magnesium; Mn2+; Co2+; Zinc; Succinate; Formate; Oxalate; CMP; CO2; Cu2+; O2; L-Glutamate; Dihydroxyacetone; D-Lactate; Deoxyribose; Outer Membrane Cytochrome c type oxidized (low potential); Outer Membrane Cytochrome c type reduced 1(low potential); Fe2+; D-Fructose; Fructoselysine; D-Glucose 1-phosphate; Sn-Glycero-3-phosphoethanolamine; Alpha-D-Galactose 1-phosphate; D-Galactose; D-Gluconate; D-Glucuronate; Beta-1,3/1,4-glucan (Barley, n=6, Glc beta1->3,4 Glc); Beta-1,3/1,4-glucan (Barley, n=4, Glc beta1->3,4 Glc); Glycerol 3-phosphate; Glycolate; GMP; Hydrogen sulfide; 4-Hydroxyphenylacetate; Hypoxanthine; Indole 3 acetaldehyde; L-Isoleucine; IMP; Myo-Inositol; Alpha L Arabinan; Lactose; L-Lactate; Laminaribiose; Laminarin (n=30 repeat units, beta -1,3 glc); Maltoheptaose; L-Methionine; Molybdate; Undecaprenyl-diphospho-N-acetylmuramoyl-(N-acetylglucosamine)-L-ala-D-glu-meso-2,6-diaminopimeloyl-D-ala-D-ala; Methanesulfonate; NMN; Nitrite; UMP; Undecaprenyl diphosphate galactose-rhamnose-mannose-abequose-acetyl; L Ornithine; Phenylacetic acid; (R)-Pantothenate; Propanal; L-Prolinylglycine; Psicoselysine; Putrescine; Pyruvate; Sulfate; Urate; L-Valine; Raffinose; Spermidine; D-Ribose; Salmochelin-S4-Fe-III; Salmochelin-S4; D-Sorbitol; Sulfur; Sucrose; Thiamin; Thymine; Trehalose; Xanthosine 5'-phosphate; Xanthosine; Xylan (4 backbone units, 1 glcur side chain); Xylotriose; D-Xylose; Xylobiose.
Boundary reactions, cytosol, leaves the system: 5'-deoxyribose; Bis-molybdopterin guanine dinucleotide.